LPS core biosynthesis in Thorsellia anophelis DSM 18579

Class: Bacterial outer membrane biogenesis. Proteins placed by automatic annotation (unreviewed entries).

Member: ADP-glyceromanno-heptose 6-epimerase (EC 5.1.3.20). Genes: hldD (SAMN02583745_02223, A0A1I0E4G0)
  ADP-D-glycero-beta-D-manno-heptose = ADP-L-glycero-beta-D-manno-heptose [RHEA:17577]
Member: D-glycero-beta-D-manno-heptose 1-phosphate adenylyltransferase (EC 2.7.7.70); D-glycero-beta-D-manno-heptose-7-phosphate kinase (EC 2.7.1.167). Genes: hldE (SAMN02583745_00015, A0A1H9Y2V7)
  D-glycero-beta-D-manno-heptose 1-phosphate + ATP + H(+) = ADP-D-glycero-beta-D-manno-heptose + diphosphate [RHEA:27465]
  D-glycero-beta-D-manno-heptose 7-phosphate + ATP = D-glycero-beta-D-manno-heptose 1,7-bisphosphate + ADP + H(+) [RHEA:27473]
Member: lipid IVA 3-deoxy-D-manno-octulosonic acid transferase (EC 2.4.99.12); (Kdo)-lipid IVA 3-deoxy-D-manno-octulosonic acid transferase (EC 2.4.99.13). Genes: SAMN02583745_02206 (A0A1I0E1G0)
  lipid IVA (E. coli) + CMP-3-deoxy-beta-D-manno-octulosonate = alpha-Kdo-(2->6)-lipid IVA (E. coli) + CMP + H(+) [RHEA:28066]
  alpha-Kdo-(2->6)-lipid IVA (E. coli) + CMP-3-deoxy-beta-D-manno-octulosonate = alpha-Kdo-(2->4)-alpha-Kdo-(2->6)-lipid IVA (E. coli) + CMP + H(+) [RHEA:28062]
